Organism: Mus musculus
Category: Metabolite Pathway / Disease
Propagated by homology from PW000124

Reactions and transport:
1. Chitin => Chitobiose; enzyme: Chitotriosidase-1 (Chit1); EC 3.2.1.14; in Lysosome
2. Water + Chitobiose => 2 N-Acetyl-D-glucosamine; enzyme: Beta-hexosaminidase subunit beta (Hexb); EC 3.2.1.52; in Lysosome
3. N-Acetyl-D-glucosamine + Adenosine triphosphate <=> N-Acetyl-D-Glucosamine 6-Phosphate + Adenosine diphosphate; enzyme: N-acetyl-D-glucosamine kinase (Nagk); EC 2.7.1.59; in Cytoplasm
4. N-Acetyl-D-Glucosamine 6-Phosphate <=> N-Acetyl-glucosamine 1-phosphate; enzyme: Phosphoacetylglucosamine mutase (Pgm3); EC 5.4.2.3; in Cytoplasm
5. Uridine triphosphate + N-Acetyl-glucosamine 1-phosphate => Uridine diphosphate-N-acetylglucosamine + Pyrophosphate; enzyme: UDP-N-acetylhexosamine pyrophosphorylase-like protein 1 (Uap1l1); in Cytoplasm
6. Uridine diphosphate-N-acetylglucosamine + Water => N-Acetylmannosamine + Uridine 5'-diphosphate; enzyme: Bifunctional UDP-N-acetyl glucosamine 2-epimerase / N-acetylmannosamine kinase (Gne); in Cytoplasm
7. N-Acetylmannosamine + Water + Phosphoenolpyruvic acid => N-Acetylneuraminic acid + Phosphate; enzyme: Sialic acid synthase (Nans); in Cytoplasm
8. Transport: N-Acetylneuraminic acid [Cytosol] => N-Acetylneuraminic acid [Lysosome]; transporter: Solute carrier family 17 member 9 (Slc17a9)
9. N-Acetylneuraminic acid + Cytidine triphosphate <=> Pyrophosphate + Cytidine monophosphate N-acetylneuraminic acid; enzyme: N-acylneuraminate cytidylyltransferase (Cmas); EC 2.7.7.43; in Nucleus
10. N-Acetylneuraminic acid => Pyruvic acid + N-Acetylmannosamine; enzyme: N-acetylneuraminate lyase (Npl); EC 4.1.3.3; in Cytoplasm
11. N-Acetylmannosamine + Adenosine triphosphate => N-Acetyl-D-mannosamine 6-phosphate + Adenosine diphosphate; enzyme: Bifunctional UDP-N-acetyl glucosamine 2-epimerase / N-acetylmannosamine kinase (Gne); in Cytoplasm
12. N-Acetyl-D-mannosamine 6-phosphate + Water + Phosphoenolpyruvic acid <=> N-Acetylneuraminate 9-phosphate + Phosphate; enzyme: Sialic acid synthase (Nans); in Cytoplasm
13. N-Acetylneuraminate 9-phosphate + Water => N-Acetylneuraminic acid + Phosphate; enzyme: N-acylneuraminate-9-phosphatase (Nanp); EC 3.1.3.29; in Cytoplasm
14. N-Acetyl-D-Glucosamine 6-Phosphate + Water => Glucosamine 6-phosphate + Acetic acid; enzyme: N-acetylglucosamine-6-phosphate deacetylase (Amdhd2); EC 3.5.1.25; in Cytoplasm
15. Glucosamine 6-phosphate + Acetyl-CoA => N-Acetyl-D-Glucosamine 6-Phosphate + Coenzyme A; enzyme: Glucosamine 6-phosphate N-acetyltransferase (Gnpnat1); EC 2.3.1.4; in Cytoplasm
16. Glucosamine 6-phosphate + Water => Ammonia + Fructose 6-phosphate; enzyme: Glucosamine-6-phosphate isomerase 1 (Gnpda2); EC 3.5.99.6; in Cytoplasm
17. L-Glutamine + Fructose 6-phosphate => Glucosamine 6-phosphate + L-Glutamic acid; enzyme: Glutamine--fructose-6-phosphate aminotransferase (Gfpt2); EC 2.6.1.16; in Cytoplasm
18. N-Acetyl-D-glucosamine <=> N-Acetylmannosamine; enzyme: N-acylglucosamine 2-epimerase (Renbp); EC 5.1.3.8; in Cytoplasm
19. Chitin => N-Acetyl-D-glucosamine; enzyme: Chitotriosidase-1 (Chit1); EC 3.2.1.14; in Lysosome
20. D-Fructose + Adenosine triphosphate => Fructose 6-phosphate + Adenosine diphosphate; enzyme: Hexokinase-1 (Hk1); EC 2.7.1.1; in Mitochondrial Outer Membrane
21. Glucosamine + Adenosine triphosphate => Glucosamine 6-phosphate + Adenosine diphosphate; enzyme: Hexokinase-1 (Hk1); EC 2.7.1.1; in Mitochondrial Outer Membrane

Proteins:
Chitotriosidase-1 (Chit1, Q9D7Q1); Phosphoacetylglucosamine mutase (Pgm3, Q9CYR6); Bifunctional UDP-N-acetylglucosamine 2-epimerase/N-acetylmannosamine kinase (Gne, Q91WG8); Sialic acid synthase (Nans, Q99J77); Hexokinase-1 (Hk1, P17710); Beta-hexosaminidase subunit beta (Hexb, P20060); Glucosamine-6-phosphate isomerase 2 (Gnpda2, Q9CRC9); Glutamine--fructose-6-phosphate aminotransferase [isomerizing] 2 (Gfpt2, Q9Z2Z9); N-acetylglucosamine-6-phosphate deacetylase (Amdhd2, Q8JZV7); Glucosamine 6-phosphate N-acetyltransferase (Gnpnat1, Q9JK38); N-acetyl-D-glucosamine kinase (Nagk, Q9QZ08); N-acylneuraminate cytidylyltransferase (Cmas, Q99KK2); N-acetylneuraminate lyase (Npl, Q9DCJ9); N-acylneuraminate-9-phosphatase (Nanp, Q9CPT3); UDP-N-acetylhexosamine pyrophosphorylase-like protein 1 (Uap1l1, Q3TW96); N-acylglucosamine 2-epimerase (Renbp, P82343); Solute carrier family 17 member 9 (Slc17a9, Q8VCL5)

Metabolites:
Acetic acid; Acetyl-CoA; Adenosine diphosphate; Adenosine triphosphate; Ammonia; Chitin; Chitobiose; Coenzyme A; Cytidine monophosphate N-acetylneuraminic acid; Cytidine triphosphate; D-Fructose; Fructose 6-phosphate; Glucosamine; Glucosamine 6-phosphate; L-Glutamic acid; L-Glutamine; N-Acetyl-D-Glucosamine 6-Phosphate; N-Acetyl-D-glucosamine; N-Acetyl-D-mannosamine 6-phosphate; N-Acetyl-glucosamine 1-phosphate; N-Acetylmannosamine; N-Acetylneuraminate 9-phosphate; N-Acetylneuraminic acid; Phosphate; Phosphoenolpyruvic acid; Pyrophosphate; Pyruvic acid; Uridine 5'-diphosphate; Uridine diphosphate-N-acetylglucosamine; Uridine triphosphate; Water

Summary:
Salla disease, also called sialic acid storage disease, is a rare inborn error of metabolism (IEM) and autosomal recessive disorder of lysosomal storage caused by a defective SLC17A5 gene. SLC17A5 codes for the lysosomal transporter sialin which exports sialic acid from the lysosome into the cytoplasm. This disorder is characterized by a large accumulation of sialic acid in the urine. Symptoms of the disorder include seizures, intellectual disability, developmental delay, nystagmus, hypotonia, ataxia, spasticity, and athetosis. There are three forms of Salla disease: infantile free sialic acid storage disease (ISSD), Salla disease, and intermediate severe Salla disease. Since there is currently no cure for Salla disease, treatment involves managing the disorder's symptoms. Salla disease has been reported in approximately 150 people (mostly from Finland and Sweden) and ISSD has been reported in a few dozen infants.

References:
PMID 1817039, PMID 16005164, PMID 15923370, PMID 16141072, PMID 7959736, PMID 1379046, PMID 7833835, PMID 10824116, PMID 15489334

Pathway: Salla Disease/Infantile Sialic Acid Storage Disease (SMP0120524, PW121780)